Carbohydrate-active enzymes of one genome, by CAZy family (locus or protein name [GenBank protein]).
Glycoside Hydrolases (GH) in 208 proteins; GlycosylTransferases (GT) in 82 proteins; Polysaccharide Lyases (PL) in 21 proteins; Carbohydrate Esterases (CE) in 27 proteins; Auxiliary Activitys (AA) in 7 proteins; Carbohydrate-Binding Modules (CBM) in 171 proteins

GH1
  ACQPYE_12380 [XVS68167.1]
  ACQPYE_11615 [XVS66675.1]
  ACQPYE_20680 [XVS60729.1]
  ACQPYE_32465 [XVS62939.1]
  ACQPYE_00195 [XVS64520.1]
GH2
  ACQPYE_15810 [XVS67463.1]
  ACQPYE_28680 [XVS62224.1]
  ACQPYE_35435 [XVS63507.1]
GH2+CBM42+CBM42
  ACQPYE_13010 [XVS66937.1]
GH3
  ACQPYE_23440 [XVS61253.1]
  ACQPYE_02245 [XVS64906.1]
  ACQPYE_12765 [XVS66891.1]
  ACQPYE_21970 [XVS60974.1]
  ACQPYE_20935 [XVS60778.1]
  ACQPYE_07265 [XVS65847.1]
  ACQPYE_01645 [XVS64793.1]
  ACQPYE_18400 [XVS67939.1]
  ACQPYE_11580 [XVS66668.1]
GH3+CBM92
  ACQPYE_14380 [XVS67194.1]
GH3+CBM92+CBM6
  ACQPYE_25030 [XVS61554.1]
  ACQPYE_18520 [XVS67961.1]
GH4
  ACQPYE_09115 [XVS66199.1]
  ACQPYE_02175 [XVS64893.1]
GH5
  ACQPYE_15410 [XVS67389.1]
  ACQPYE_13590 [XVS67044.1]
  ACQPYE_22760 (fragment) [XVS61127.1]
GH5+CBM2
  ACQPYE_15655 [XVS67433.1]
  ACQPYE_12780 [XVS66894.1]
GH6
  ACQPYE_11295 [XVS66614.1]
  ACQPYE_29380 [XVS62358.1]
  ACQPYE_00350 [XVS64549.1]
  ACQPYE_10815 [XVS66522.1]
GH6+CBM2
  ACQPYE_24890 [XVS61527.1]
  ACQPYE_14355 [XVS67191.1]
GH9+CBM2
  ACQPYE_16060 [XVS67506.1]
GH9+CBM3+CBM3
  ACQPYE_14370 [XVS67192.1]
GH10
  ACQPYE_18815 [XVS68019.1]
  ACQPYE_18460 [XVS67951.1]
GH10+CBM13
  ACQPYE_24820 [XVS68262.1]
  ACQPYE_24910 [XVS61531.1]
GH10+CBM2
  ACQPYE_15315 [XVS67370.1]
  ACQPYE_16035 [XVS67501.1]
  ACQPYE_16045 [XVS67503.1]
  ACQPYE_16055 [XVS67505.1]
GH11
  ACQPYE_18085 [XVS67877.1]
GH12
  ACQPYE_33220 [XVS63081.1]
  ACQPYE_23480 [XVS61260.1]
GH13
  ACQPYE_30720 [XVS62608.1]
  ACQPYE_34710 [XVS63369.1]
  ACQPYE_21890 [XVS60959.1]
  ACQPYE_18655 [XVS67987.1]
  ACQPYE_06745 [XVS65750.1]
  ACQPYE_20870 [XVS60767.1]
  ACQPYE_34715 (TreS) [XVS63370.1]
  ACQPYE_29570 (TreY) (fragment) [XVS62395.1]
  ACQPYE_20875 (TreS) [XVS60768.1]
  ACQPYE_20375 [XVS60670.1]
  ACQPYE_06770 [XVS65755.1]
GH13+CBM20
  ACQPYE_06740 [XVS65749.1]
GH13+CBM41+CBM41+CBM48+GH13
  ACQPYE_07080 (PulA) [XVS65811.1]
GH15
  ACQPYE_02125 (OtsB) [XVS64884.1]
  ACQPYE_39320 [XVS64232.1]
  ACQPYE_17350 (OtsB) (fragment) [XVS67746.1]
GH16+CBM13
  ACQPYE_30795 [XVS62622.1]
GH16+CBM6
  ACQPYE_06555 [XVS65714.1]
GH18
  ACQPYE_36780 [XVS63758.1]
  ACQPYE_10255 [XVS66415.1]
GH18+CBM13
  ACQPYE_22425 [XVS61061.1]
GH18+CBM5
  ACQPYE_32490 [XVS62944.1]
GH20
  ACQPYE_02435 (fragment) [XVS64940.1]
  ACQPYE_06620 [XVS65727.1]
  ACQPYE_19350 [XVS60476.1]
GH23
  ACQPYE_26820 [XVS61882.1]
GH25
  ACQPYE_39360 [XVS68367.1]
  ACQPYE_29655 [XVS62411.1]
  ACQPYE_39365 [XVS64240.1]
GH26+CBM23
  ACQPYE_10370 [XVS66437.1]
  ACQPYE_35360 [XVS63493.1]
GH26+CBM32
  ACQPYE_37085 [XVS63813.1]
GH27
  ACQPYE_27585 [XVS62014.1]
GH27+CBM13
  ACQPYE_24905 [XVS61530.1]
  ACQPYE_24925 [XVS61534.1]
GH27+CBM2
  ACQPYE_25070 [XVS61562.1]
GH30
  ACQPYE_32290 [XVS62905.1]
GH30+CBM13
  ACQPYE_32540 [XVS62954.1]
GH30+CBM32
  ACQPYE_23790 [XVS61321.1]
GH31
  ACQPYE_18540 (YicI) [XVS67965.1]
GH32
  ACQPYE_16250 (fragment) [XVS67540.1]
  ACQPYE_16265 [XVS67543.1]
GH35
  ACQPYE_18545 [XVS67966.1]
  ACQPYE_23380 [XVS61242.1]
GH36
  ACQPYE_35470 [XVS63514.1]
  ACQPYE_17490 [XVS67772.1]
  ACQPYE_35440 [XVS63508.1]
GH39
  ACQPYE_20955 [XVS60782.1]
GH39+CBM13
  ACQPYE_22265 [XVS61030.1]
GH42
  ACQPYE_05785 [XVS65571.1]
  ACQPYE_03370 [XVS65120.1]
  ACQPYE_25055 [XVS61559.1]
  ACQPYE_20965 [XVS60784.1]
GH43
  ACQPYE_29295 [XVS62341.1]
  ACQPYE_12875 [XVS66911.1]
  ACQPYE_29170 [XVS62316.1]
  ACQPYE_16540 [XVS67594.1]
GH43+CBM13
  ACQPYE_23145 [XVS61198.1]
  ACQPYE_16350 [XVS67560.1]
GH43+CBM22+CBM91
  ACQPYE_15905 [XVS67479.1]
GH43+CBM42
  ACQPYE_19315 [XVS60469.1]
  ACQPYE_12885 [XVS66913.1]
  ACQPYE_23270 [XVS61223.1]
  ACQPYE_29150 [XVS62312.1]
GH43+CBM6
  ACQPYE_24815 [XVS61515.1]
GH43+CBM91
  ACQPYE_24795 [XVS61511.1]
  ACQPYE_25060 [XVS61560.1]
  ACQPYE_24900 [XVS61529.1]
GH49+CBM13
  ACQPYE_21885 [XVS60958.1]
GH51
  ACQPYE_11245 [XVS66605.1]
  ACQPYE_12880 [XVS66912.1]
GH51+CBM2
  ACQPYE_05740 [XVS65562.1]
GH53
  ACQPYE_15130 [XVS67334.1]
GH54+CBM13
  ACQPYE_24920 [XVS61533.1]
GH55
  ACQPYE_22935 [XVS61157.1]
GH57
  ACQPYE_34620 [XVS63352.1]
GH63
  ACQPYE_15895 [XVS67477.1]
  ACQPYE_17460 [XVS67766.1]
GH64+CBM13
  ACQPYE_13765 [XVS67078.1]
GH65
  ACQPYE_12645 [XVS68170.1]
GH67
  ACQPYE_20970 [XVS60785.1]
GH74+CBM2
  ACQPYE_12390 [XVS66820.1]
GH76
  ACQPYE_25255 [XVS61597.1]
  ACQPYE_39680 [XVS64299.1]
GH77
  ACQPYE_29585 (MalQ) [XVS62398.1]
GH78
  ACQPYE_21990 [XVS60978.1]
GH81+CBM6
  ACQPYE_09805 [XVS66329.1]
GH87
  ACQPYE_01120 [XVS64696.1]
GH87+CBM32+CBM32
  ACQPYE_18765 [XVS68009.1]
GH88
  ACQPYE_23275 [XVS61224.1]
GH92
  ACQPYE_18480 [XVS68221.1]
  ACQPYE_34795 [XVS63386.1]
  ACQPYE_18140 [XVS67888.1]
GH92+CBM13
  ACQPYE_12955 [XVS66927.1]
GH95
  ACQPYE_24995 [XVS61547.1]
  ACQPYE_15190 [XVS67346.1]
GH121
  ACQPYE_29290 [XVS62340.1]
GH127
  ACQPYE_21355 [XVS60858.1]
  ACQPYE_29310 [XVS62344.1]
GH128
  ACQPYE_32550 [XVS62956.1]
GH141
  ACQPYE_05025 [XVS65434.1]
GH141+CBM13
  ACQPYE_24930 [XVS61535.1]
GH146
  ACQPYE_29300 [XVS62342.1]
GH146+CBM13+CBM13
  ACQPYE_24835 [XVS61517.1]
GH154
  ACQPYE_23300 [XVS61229.1]
GH171
  ACQPYE_01640 [XVS68088.1]
GH176
  ACQPYE_29355 [XVS62353.1]
  ACQPYE_22875 [XVS61145.1]
GH184
  ACQPYE_04965 [XVS65422.1]
GH195+CBM32
  ACQPYE_13450 [XVS67020.1]
GHnc
  ACQPYE_40095 [XVS64378.1]
  ACQPYE_13495 [XVS67029.1]
  ACQPYE_17400 [XVS67756.1]
  ACQPYE_03735 [XVS65187.1]
  ACQPYE_10800 [XVS66519.1]
  ACQPYE_03700 [XVS65180.1]
  ACQPYE_17055 (fragment) [XVS67691.1]
GHnc+CBM13
  ACQPYE_27720 [XVS62038.1]
GHnc+CBM50
  ACQPYE_02630 [XVS64976.1]
GT1
  ACQPYE_18445 [XVS67948.1]
  ACQPYE_22965 [XVS61163.1]
  ACQPYE_17570 [XVS67785.1]
  ACQPYE_25600 [XVS61663.1]
  ACQPYE_18475 [XVS67954.1]
  ACQPYE_22960 [XVS61162.1]
  ACQPYE_17615 [XVS67794.1]
  ACQPYE_25535 [XVS61650.1]
  ACQPYE_07745 (fragment) [XVS65936.1]
GT2
  ACQPYE_17325 [XVS67741.1]
  ACQPYE_23035 [XVS61176.1]
  ACQPYE_36340 [XVS63676.1]
  ACQPYE_00795 [XVS64635.1]
  ACQPYE_19790 [XVS60558.1]
  ACQPYE_36385 [XVS63685.1]
  ACQPYE_21700 [XVS60924.1]
  ACQPYE_36405 [XVS68345.1]
  ACQPYE_00805 (Glft1) [XVS64637.1]
  ACQPYE_20320 [XVS60659.1]
  ACQPYE_00760 [XVS64628.1]
  ACQPYE_05360 [XVS65492.1]
  ACQPYE_11935 [XVS66733.1]
  ACQPYE_27595 [XVS62016.1]
  ACQPYE_13680 [XVS67062.1]
  ACQPYE_27605 [XVS62018.1]
  ACQPYE_18075 [XVS67875.1]
  ACQPYE_00790 [XVS64634.1]
  ACQPYE_10680 [XVS66498.1]
  ACQPYE_03410 [XVS68102.1]
  ACQPYE_12040 [XVS66754.1]
  ACQPYE_00770 [XVS64630.1]
  ACQPYE_20220 [XVS60640.1]
  ACQPYE_12600 [XVS66860.1]
GT2+GT4
  ACQPYE_12075 [XVS66761.1]
GT2+GTnc
  ACQPYE_36415 [XVS63689.1]
GT4
  ACQPYE_13660 [XVS67058.1]
  ACQPYE_36395 [XVS68344.1]
  ACQPYE_12480 [XVS66837.1]
  ACQPYE_38315 [XVS64041.1]
  ACQPYE_08630 [XVS66105.1]
  ACQPYE_36400 [XVS63687.1]
  ACQPYE_05885 (fragment) [XVS65590.1]
  ACQPYE_04440 (GlgA) [XVS65323.1]
  ACQPYE_13665 [XVS67059.1]
  ACQPYE_36420 [XVS63690.1]
  ACQPYE_21675 [XVS60919.1]
  ACQPYE_34630 [XVS63354.1]
  ACQPYE_38320 [XVS64042.1]
  ACQPYE_24295 [XVS61418.1]
  ACQPYE_13640 (fragment) [XVS67054.1]
  ACQPYE_22880 [XVS61146.1]
  ACQPYE_14955 [XVS67302.1]
  ACQPYE_18485 [XVS67955.1]
  ACQPYE_29845 [XVS62446.1]
  ACQPYE_38685 (MshA) [XVS64113.1]
  ACQPYE_12485 [XVS66838.1]
GT9
  ACQPYE_12595 [XVS66859.1]
  ACQPYE_12475 [XVS66836.1]
GT20
  ACQPYE_02130 [XVS64885.1]
GT26
  ACQPYE_12070 [XVS66760.1]
GT28
  ACQPYE_32995 (MurG) [XVS63039.1]
GT35
  ACQPYE_34705 (GlgP) [XVS63368.1]
GT39
  ACQPYE_03545 [XVS65152.1]
GT51
  ACQPYE_29615 [XVS62404.1]
  ACQPYE_01460 [XVS64758.1]
  ACQPYE_29665 [XVS62413.1]
  ACQPYE_40325 [XVS64422.1]
GT81
  ACQPYE_23905 [XVS61344.1]
  ACQPYE_04355 [XVS65307.1]
GT87
  ACQPYE_14220 [XVS67165.1]
  ACQPYE_04180 [XVS65273.1]
  ACQPYE_15380 [XVS67383.1]
  ACQPYE_18300 [XVS67919.1]
  ACQPYE_14215 [XVS67164.1]
GT119
  ACQPYE_33015 (FtsW) [XVS63043.1]
  ACQPYE_00130 [XVS64508.1]
GTnc
  ACQPYE_27610 [XVS62019.1]
  ACQPYE_12030 [XVS66752.1]
GTnc+GT4
  ACQPYE_00340 [XVS64547.1]
PL1
  ACQPYE_12840 [XVS66906.1]
  ACQPYE_18845 [XVS68025.1]
  ACQPYE_18840 [XVS68024.1]
  ACQPYE_18850 [XVS68026.1]
  ACQPYE_18835 [XVS68023.1]
PL1+CE8
  ACQPYE_12815 (fragment) [XVS66901.1]
PL11
  ACQPYE_15195 [XVS67347.1]
  ACQPYE_20505 [XVS60694.1]
PL42
  ACQPYE_23330 [XVS61234.1]
  ACQPYE_13490 [XVS67028.1]
CE1
  ACQPYE_21050 [XVS60801.1]
CE1+CBM2
  ACQPYE_06140 [XVS65640.1]
  ACQPYE_16040 [XVS67502.1]
  ACQPYE_24785 [XVS61509.1]
CE3+CBM13
  ACQPYE_24915 [XVS61532.1]
  ACQPYE_10365 [XVS66436.1]
CE3+CBM2
  ACQPYE_16325 [XVS67555.1]
  ACQPYE_15675 [XVS67437.1]
  ACQPYE_12785 [XVS66895.1]
CE4
  ACQPYE_06145 [XVS65641.1]
  ACQPYE_22710 [XVS61117.1]
CE4+CBM2
  ACQPYE_15110 [XVS67330.1]
CE7
  ACQPYE_12770 [XVS66892.1]
CE9
  ACQPYE_02235 (NagA) [XVS64904.1]
  ACQPYE_39640 (NagA) [XVS64292.1]
CE12
  ACQPYE_16080 [XVS67510.1]
  ACQPYE_16075 [XVS67509.1]
CE12+CBM13
  ACQPYE_16085 [XVS67511.1]
CE14
  ACQPYE_04285 (MshB) [XVS65293.1]
  ACQPYE_03970 (McA) [XVS65231.1]
CE15+CBM2
  ACQPYE_18340 [XVS67927.1]
CE15+GH10+CBM2
  ACQPYE_21180 [XVS60824.1]
CEnc+CBM13
  ACQPYE_25025 [XVS61553.1]
CEnc+CBM2
  ACQPYE_25065 [XVS61561.1]
AA10
  ACQPYE_35410 [XVS63502.1]
  ACQPYE_18825 [XVS68021.1]
  ACQPYE_29535 [XVS62388.1]
  ACQPYE_24605 [XVS61476.1]
AA10+CBM12
  ACQPYE_30950 [XVS62653.1]
AA10+CBM2
  ACQPYE_12730 [XVS66884.1]
  ACQPYE_30445 [XVS62558.1]
CBM2
  ACQPYE_10905 [XVS66539.1]
  ACQPYE_03740 [XVS68106.1]
  ACQPYE_19685 [XVS60538.1]
  ACQPYE_23410 [XVS61248.1]
  ACQPYE_24780 [XVS61508.1]
  ACQPYE_18295 [XVS67918.1]
  ACQPYE_33320 [XVS63101.1]
  ACQPYE_14365 [XVS68189.1]
  ACQPYE_16050 [XVS67504.1]
CBM2+CBM2+GH18
  ACQPYE_39085 [XVS64186.1]
CBM2+CE2
  ACQPYE_15805 [XVS67462.1]
CBM2+GH18
  ACQPYE_35625 [XVS63544.1]
  ACQPYE_34515 [XVS63331.1]
  ACQPYE_35820 [XVS63581.1]
  ACQPYE_23555 [XVS61275.1]
CBM2+GH48
  ACQPYE_14375 [XVS67193.1]
CBM2+GH5
  ACQPYE_15335 [XVS67374.1]
  ACQPYE_28685 [XVS62225.1]
CBM2+GH5+CBM46
  ACQPYE_15215 [XVS67351.1]
CBM2+GH6
  ACQPYE_24895 [XVS61528.1]
  ACQPYE_14425 [XVS67202.1]
CBM2+GH62
  ACQPYE_36200 [XVS68341.1]
CBM2+PL1
  ACQPYE_16300 [XVS67550.1]
CBM2+PL11
  ACQPYE_20490 [XVS60692.1]
  ACQPYE_16095 [XVS67513.1]
CBM2+PL3
  ACQPYE_11030 [XVS66562.1]
CBM2+PL31
  ACQPYE_22415 [XVS61059.1]
CBM3+GHnc
  ACQPYE_19345 [XVS60475.1]
CBM4+GH9+CBM2
  ACQPYE_30990 [XVS62661.1]
CBM5+CBM12+GH19
  ACQPYE_30965 [XVS62656.1]
CBM6+CBM13
  ACQPYE_25245 [XVS61596.1]
  ACQPYE_25015 [XVS61551.1]
  ACQPYE_24990 [XVS61546.1]
CBM6+CBM91+CBM91
  ACQPYE_24870 [XVS61523.1]
CBM12
  ACQPYE_32230 [XVS62893.1]
  ACQPYE_03510 [XVS65145.1]
CBM13
  ACQPYE_25240 [XVS61595.1]
  ACQPYE_27590 [XVS62015.1]
  ACQPYE_24985 [XVS61545.1]
  ACQPYE_32285 [XVS62904.1]
  ACQPYE_10355 [XVS66434.1]
  ACQPYE_28145 [XVS62120.1]
  ACQPYE_28845 [XVS68289.1]
CBM13+CEnc
  ACQPYE_16580 [XVS67602.1]
CBM13+GH141
  ACQPYE_24885 [XVS61526.1]
CBM13+GH26
  ACQPYE_10360 [XVS66435.1]
CBM13+GH43
  ACQPYE_19310 [XVS60468.1]
CBM13+GH43+CBM91
  ACQPYE_24830 [XVS61516.1]
CBM13+GH62
  ACQPYE_10460 [XVS66455.1]
CBM13+PL1
  ACQPYE_27050 [XVS61917.1]
CBM13+PL3
  ACQPYE_21210 [XVS60830.1]
CBM13+PL9
  ACQPYE_05745 [XVS65563.1]
CBM16+GH18
  ACQPYE_07335 [XVS65860.1]
CBM22+GH10+CBM2
  ACQPYE_23000 [XVS61170.1]
CBM22+GH43+CBM6
  ACQPYE_15910 [XVS67480.1]
CBM32
  ACQPYE_03290 [XVS65104.1]
  ACQPYE_31280 [XVS62715.1]
  ACQPYE_16660 (fragment) [XVS67617.1]
  ACQPYE_30585 [XVS62582.1]
CBM32+CBM32+GH16
  ACQPYE_30580 [XVS62581.1]
CBM32+CBM32+GH3
  ACQPYE_22375 [XVS61051.1]
CBM32+CBM32+GH87
  ACQPYE_12845 [XVS66907.1]
  ACQPYE_04480 [XVS65331.1]
CBM32+GH158+CBM32
  ACQPYE_11620 [XVS66676.1]
CBM32+GH55
  ACQPYE_11560 [XVS66664.1]
CBM35
  ACQPYE_20575 [XVS60708.1]
  ACQPYE_24085 [XVS61377.1]
CBM35+CBM35+GH26+CBM2
  ACQPYE_20570 [XVS60707.1]
CBM35+GH5
  ACQPYE_30545 [XVS62574.1]
CBM35+PL1
  ACQPYE_15760 [XVS67453.1]
CBM35+PL9
  ACQPYE_10935 [XVS66545.1]
CBM38+CBM38+GH32
  ACQPYE_16255 [XVS67541.1]
CBM42
  ACQPYE_19850 [XVS60570.1]
CBM42+GH43
  ACQPYE_16395 [XVS67568.1]
CBM48+GH13
  ACQPYE_20885 (GlgB) [XVS60770.1]
  ACQPYE_20845 (GlgX) [XVS60762.1]
  ACQPYE_34725 (GlgB) [XVS63372.1]
  ACQPYE_29565 (TreZ) [XVS62394.1]
  ACQPYE_29575 (GlgX) [XVS62396.1]
  ACQPYE_34680 (GlgX) [XVS63363.1]
CBM56+GH55
  ACQPYE_16545 [XVS67595.1]
CBM66+PL1
  ACQPYE_22750 [XVS61125.1]
CBMnc
  ACQPYE_22545 [XVS61084.1]
CBMnc+GH92
  ACQPYE_35240 [XVS63471.1]

Name of this entry: Actinosynnema sp. CA-299493.